Seita.1G051200 targets (part 2 of 2)
Setaria italica, PlantRegMap

Method: promoter scan with the factor's binding motif, no further support

Genes with the motif in their promoter, continued:
Seita.1G259200, Seita.6G051800, Seita.1G141300, Seita.5G371800, Seita.9G452700, Seita.7G324700, Seita.4G244500, Seita.9G174600, Seita.1G228000, Seita.1G154800, Seita.2G310000, Seita.5G143900, Seita.6G153700, Seita.6G197600, Seita.2G321800, Seita.5G376300, Seita.3G000700, Seita.5G325200, Seita.3G064200, Seita.8G064800, Seita.4G184200, Seita.4G001800, Seita.2G133500, Seita.2G176400, Seita.9G310800,
Seita.7G258200, Seita.8G007800, Seita.9G215800, Seita.2G071700, Seita.9G278000, Seita.7G155800, Seita.2G245900, Seita.2G088600, Seita.7G285300, Seita.8G135800, Seita.9G013000, Seita.3G357100, Seita.2G146700, Seita.2G179900, Seita.5G408800, Seita.4G054200, Seita.1G082700, Seita.3G353200, Seita.9G005000, Seita.9G094300, Seita.6G175000, Seita.5G183600, Seita.7G033300, Seita.4G110600, Seita.3G201300,
Seita.2G106000, Seita.3G009200, Seita.6G226700, Seita.9G460000, Seita.1G012200, Seita.3G374000, Seita.7G205100, Seita.5G300300, Seita.1G375600, Seita.8G107400, Seita.6G031500, Seita.8G004900, Seita.7G148900, Seita.1G139400, Seita.5G052500, Seita.3G250400, Seita.5G382900, Seita.9G166300, Seita.9G083900, Seita.7G156600, Seita.8G214600, Seita.1G245900, Seita.2G193400, Seita.3G038900, Seita.1G160400,
Seita.9G496500, Seita.5G348200, Seita.5G264800, Seita.6G174900, Seita.1G067700, Seita.1G296300, Seita.8G220100, Seita.5G329800, Seita.1G354200, Seita.5G177800, Seita.5G003700, Seita.6G184000, Seita.4G120300, Seita.4G290600, Seita.6G078900, Seita.5G105600, Seita.9G442800, Seita.8G194100, Seita.2G117100, Seita.2G085500, Seita.5G239600, Seita.1G093300, Seita.5G007400, Seita.4G133700, Seita.2G209700,
Seita.4G015600, Seita.3G109500, Seita.2G061200, Seita.3G355800, Seita.9G184500, Seita.8G215200, Seita.8G250700, Seita.5G012700, Seita.6G162100, Seita.5G403500, Seita.5G040200, Seita.2G062200, Seita.9G142500, Seita.8G126900, Seita.3G068900, Seita.8G250300, Seita.5G189500, Seita.8G195100, Seita.5G199700, Seita.6G074200, Seita.J004100, Seita.5G076200, Seita.7G280300, Seita.9G407900, Seita.9G175300,
Seita.5G222200, Seita.1G172200, Seita.8G032100, Seita.7G141700, Seita.1G235500, Seita.5G130800, Seita.6G210100, Seita.9G055200, Seita.9G525800, Seita.9G329100, Seita.5G424500, Seita.9G047100, Seita.1G165800, Seita.9G025300, Seita.9G346800, Seita.1G164000, Seita.3G300500, Seita.5G352800, Seita.2G266900, Seita.9G516000, Seita.9G250800, Seita.9G415300, Seita.7G321400, Seita.6G246400, Seita.9G500000,
Seita.7G099900, Seita.1G036000, Seita.5G226200, Seita.5G128700, Seita.7G260200, Seita.3G195200, Seita.1G000600, Seita.2G426700, Seita.9G094000, Seita.3G047100, Seita.4G039600, Seita.7G053600, Seita.7G310600, Seita.2G444000, Seita.9G019000, Seita.7G293600, Seita.9G245300, Seita.3G204900, Seita.1G171200, Seita.8G001300, Seita.7G165000, Seita.5G209300, Seita.5G309000, Seita.7G011800, Seita.9G454800,
Seita.5G205100, Seita.2G138600, Seita.1G182100, Seita.9G174700, Seita.3G314400, Seita.5G375300, Seita.8G122100, Seita.2G042100, Seita.5G117900, Seita.2G317200, Seita.3G025200, Seita.3G001000, Seita.2G023700, Seita.2G020300, Seita.4G035600, Seita.3G190300, Seita.2G162300, Seita.3G054200, Seita.4G254000, Seita.4G283300, Seita.2G403200, Seita.6G133800, Seita.9G019200, Seita.3G273200, Seita.9G180200,
Seita.9G005700, Seita.9G406500, Seita.6G128700, Seita.1G071600, Seita.2G372800, Seita.9G148900, Seita.1G142100, Seita.4G065000, Seita.4G261200, Seita.9G153600, Seita.7G033500, Seita.2G203200, Seita.2G187100, Seita.6G074600, Seita.5G463300, Seita.5G202500, Seita.4G058500, Seita.9G193700, Seita.5G068100, Seita.4G255000, Seita.2G119400, Seita.4G064500, Seita.9G461300, Seita.2G216300, Seita.9G025800,
Seita.2G199100, Seita.7G041100, Seita.5G088900, Seita.1G002000, Seita.3G111500, Seita.1G209400, Seita.9G279800, Seita.1G047100, Seita.7G334400, Seita.1G362200, Seita.9G261600, Seita.5G268900, Seita.8G061200, Seita.4G127700, Seita.5G362500, Seita.4G278800, Seita.3G349600, Seita.6G163800, Seita.7G135400, Seita.1G318700, Seita.5G074800, Seita.4G289100, Seita.3G340900, Seita.9G480500, Seita.7G074900,
Seita.1G260800, Seita.3G137400, Seita.9G008200, Seita.7G146400, Seita.5G071700, Seita.3G357200, Seita.7G310400, Seita.7G333500, Seita.5G007600, Seita.3G160300, Seita.2G211000, Seita.5G415300, Seita.6G087100, Seita.3G382300, Seita.7G236200, Seita.5G368400, Seita.6G171100, Seita.1G225600, Seita.J001800, Seita.9G270800, Seita.1G367200, Seita.5G058800, Seita.7G163200, Seita.6G218000, Seita.9G090700,
Seita.5G164200, Seita.5G150200, Seita.9G376500, Seita.5G154300, Seita.8G244200, Seita.7G241500, Seita.5G468700, Seita.5G153100, Seita.2G066200, Seita.2G365600, Seita.9G468300, Seita.3G385200, Seita.2G228500, Seita.8G054600, Seita.9G154000, Seita.8G025600, Seita.5G348100, Seita.5G025800, Seita.5G070300, Seita.3G384900, Seita.5G433000, Seita.3G088300, Seita.3G368400, Seita.6G244600, Seita.7G118200,
Seita.7G176600, Seita.7G271700, Seita.9G163400, Seita.1G265200, Seita.5G273800, Seita.9G434700, Seita.8G207300, Seita.4G021600, Seita.8G046700, Seita.8G156200, Seita.8G076500, Seita.6G213200, Seita.5G161100, Seita.5G162200, Seita.3G086500, Seita.2G143700, Seita.3G153500, Seita.9G376900, Seita.3G137300, Seita.3G047200, Seita.6G183300, Seita.4G112700, Seita.6G108100, Seita.2G108200, Seita.5G010700,
Seita.9G284500, Seita.2G334700, Seita.3G373800, Seita.6G113700, Seita.4G261100, Seita.6G057800, Seita.1G122500, Seita.2G357000, Seita.5G310200, Seita.7G332200, Seita.2G396600, Seita.7G329400, Seita.1G026600, Seita.4G140400, Seita.9G131900, Seita.9G500300, Seita.8G090100, Seita.9G535200, Seita.9G486200, Seita.8G209400, Seita.9G368000, Seita.7G120100, Seita.8G023500, Seita.3G188000, Seita.7G063200,
Seita.2G108300, Seita.1G079400, Seita.1G257900, Seita.1G371000, Seita.9G481800, Seita.9G070400, Seita.5G180700, Seita.4G189000, Seita.9G018000, Seita.9G404700, Seita.4G137600, Seita.3G303500, Seita.4G263200, Seita.7G276200, Seita.1G145700, Seita.7G313600, Seita.4G031600, Seita.1G336500, Seita.3G315200, Seita.4G108200, Seita.3G150900, Seita.5G166400, Seita.9G025400, Seita.7G115300, Seita.7G290000,
Seita.6G162400, Seita.1G174600, Seita.8G186600, Seita.2G125800, Seita.2G399400, Seita.3G062300, Seita.9G407700, Seita.6G047300, Seita.6G033100, Seita.2G325500, Seita.6G208300, Seita.1G128400, Seita.8G042900, Seita.2G105000, Seita.5G112700, Seita.4G056300, Seita.5G202100, Seita.6G147800, Seita.7G175700, Seita.9G474200, Seita.1G372400, Seita.4G221400, Seita.9G004900, Seita.9G064500, Seita.9G004300,
Seita.2G378500, Seita.9G477000, Seita.6G240700, Seita.7G290900, Seita.1G358500, Seita.2G110100, Seita.9G059400, Seita.5G226900, Seita.9G177200, Seita.7G024200, Seita.1G176800, Seita.9G221000, Seita.2G419500, Seita.2G259600, Seita.1G052800, Seita.7G018800, Seita.1G096200, Seita.3G056900, Seita.5G017100, Seita.3G306900, Seita.3G292400, Seita.3G231800, Seita.1G235000, Seita.9G231000, Seita.3G035400,
Seita.1G122300, Seita.2G442500, Seita.6G029600, Seita.3G133800, Seita.8G193300, Seita.8G252700, Seita.9G023300, Seita.9G440700, Seita.9G231500, Seita.9G158900, Seita.2G160900, Seita.1G330100, Seita.9G571400, Seita.4G286900, Seita.3G019400, Seita.2G015300, Seita.9G479100, Seita.7G271400, Seita.3G280000, Seita.9G362600, Seita.3G048100, Seita.8G099800, Seita.9G457400, Seita.5G034300, Seita.7G077500,
Seita.7G063300, Seita.2G025600, Seita.9G012400, Seita.8G161400, Seita.8G237500, Seita.5G330900, Seita.2G022400, Seita.5G180300, Seita.9G418200, Seita.8G115700, Seita.2G331100, Seita.9G185100, Seita.9G103700, Seita.2G379100, Seita.2G243400, Seita.9G384900, Seita.4G130300, Seita.5G227300, Seita.6G056100, Seita.7G092500, Seita.5G342800, Seita.3G409100, Seita.8G144900, Seita.2G026700, Seita.2G166800,
Seita.8G002600, Seita.6G230700, Seita.9G246200, Seita.7G093400, Seita.7G185400, Seita.1G249900, Seita.3G117700, Seita.3G032500, Seita.9G135300, Seita.9G380300, Seita.5G240100, Seita.4G265200, Seita.7G248800, Seita.1G348700, Seita.9G413700, Seita.1G039600, Seita.4G265300, Seita.2G206400, Seita.6G126200, Seita.3G084200, Seita.4G252000, Seita.5G114700, Seita.5G117200, Seita.2G440500, Seita.2G402100,
Seita.5G220000, Seita.9G323800, Seita.5G219700, Seita.5G337700, Seita.8G061000, Seita.6G096400, Seita.7G111900, Seita.9G487800, Seita.7G089100, Seita.3G134700, Seita.3G302800, Seita.6G197300, Seita.9G096600, Seita.1G363100, Seita.4G033000, Seita.2G102000, Seita.6G246200, Seita.5G002500, Seita.3G300700, Seita.7G207400, Seita.5G321400, Seita.7G234900, Seita.9G035600, Seita.3G060800, Seita.9G386800,
Seita.9G352500, Seita.8G053800, Seita.2G130400, Seita.9G572800, Seita.6G101700, Seita.4G016500, Seita.2G283400, Seita.2G117000, Seita.2G233400, Seita.8G084000, Seita.7G106300, Seita.6G099000, Seita.2G078600, Seita.7G061000, Seita.9G165700, Seita.6G175300, Seita.4G280500, Seita.5G041300, Seita.9G227000, Seita.5G279300, Seita.2G338400, Seita.2G227100, Seita.1G080700, Seita.5G056200, Seita.3G255100,
Seita.1G115500, Seita.4G099400, Seita.9G090400, Seita.J025700, Seita.3G051400, Seita.3G331700, Seita.3G401800, Seita.3G358800, Seita.3G339100, Seita.6G074900, Seita.2G199300, Seita.3G375000, Seita.5G000600, Seita.4G225500, Seita.9G144500, Seita.2G146400, Seita.6G167400, Seita.2G189100, Seita.2G135900, Seita.6G124200, Seita.8G197300, Seita.4G100800, Seita.5G425000, Seita.3G035500, Seita.7G136400,
Seita.2G243500, Seita.1G198600, Seita.1G183800, Seita.7G159600, Seita.1G291800, Seita.3G036600, Seita.3G323100, Seita.4G053200, Seita.1G192000, Seita.5G405400, Seita.7G206100, Seita.6G093900, Seita.5G000800, Seita.9G205200, Seita.2G355000, Seita.9G128600, Seita.9G446100, Seita.8G117400, Seita.8G109400, Seita.6G150300, Seita.4G135600, Seita.8G125400, Seita.9G331100, Seita.7G301800, Seita.8G168500,
Seita.1G105400, Seita.7G286800, Seita.9G464900, Seita.4G237200, Seita.5G243700, Seita.5G044700, Seita.9G402200, Seita.2G253500, Seita.3G242700, Seita.3G367400, Seita.9G096400, Seita.2G344800, Seita.2G119200, Seita.2G075800, Seita.5G064000, Seita.3G059300, Seita.5G231900, Seita.9G395000, Seita.2G393300, Seita.9G491600, Seita.6G065500, Seita.6G224000, Seita.6G137400, Seita.3G334800, Seita.7G090300,
Seita.8G013100, Seita.9G291000, Seita.9G391200, Seita.5G201400, Seita.8G158400, Seita.5G007000, Seita.4G219300, Seita.3G116800, Seita.9G087800, Seita.7G165800, Seita.5G258900, Seita.9G301500, Seita.3G010500, Seita.1G149600, Seita.7G016700, Seita.8G111800, Seita.5G168200, Seita.1G081400, Seita.1G278000, Seita.9G524800, Seita.3G019300, Seita.1G106100, Seita.7G305900, Seita.3G058900, Seita.5G014900,
Seita.2G058500, Seita.9G155600, Seita.1G246800, Seita.8G054800, Seita.5G072200, Seita.4G169900, Seita.7G162300, Seita.1G024700, Seita.9G105300, Seita.3G198400, Seita.5G358600, Seita.9G353900, Seita.2G281500, Seita.5G205500, Seita.2G286500, Seita.3G216500, Seita.1G211400, Seita.6G075600, Seita.4G282300, Seita.6G190100, Seita.4G037000, Seita.2G236700, Seita.1G080300, Seita.9G321300, Seita.9G053700,
Seita.2G173600, Seita.2G083300, Seita.9G066100, Seita.9G564800, Seita.1G206800, Seita.8G015900, Seita.1G037200, Seita.1G138900, Seita.7G275800, Seita.6G148000, Seita.1G138500, Seita.5G074600, Seita.7G129100, Seita.6G215500, Seita.9G244400, Seita.3G255700, Seita.4G237800, Seita.1G230500, Seita.3G312900, Seita.1G186100, Seita.5G199100, Seita.3G209400, Seita.1G171900, Seita.3G006800, Seita.8G189700,
Seita.1G237700, Seita.2G353200, Seita.3G148300, Seita.3G147900, Seita.6G251300, Seita.6G095200, Seita.8G087300, Seita.1G218200, Seita.6G091500, Seita.9G537400, Seita.3G002500, Seita.7G172400, Seita.3G031300, Seita.3G222700, Seita.3G003400, Seita.4G036400, Seita.3G227900, Seita.2G029000, Seita.9G462800, Seita.3G241000, Seita.9G324300, Seita.3G058800, Seita.4G145300, Seita.5G119400, Seita.6G239300,
Seita.6G080500, Seita.8G185500, Seita.1G007300, Seita.5G155700, Seita.9G232400, Seita.3G269300, Seita.5G347000, Seita.1G273800, Seita.1G105800, Seita.6G095000, Seita.6G101800, Seita.3G380300, Seita.1G190100, Seita.1G136800, Seita.5G210200, Seita.9G223700, Seita.9G131100, Seita.2G000500, Seita.8G007900, Seita.8G072100, Seita.4G080200, Seita.1G087100, Seita.1G019200, Seita.2G209400, Seita.5G447700,
Seita.2G394500, Seita.2G408400, Seita.1G058900, Seita.9G560700, Seita.6G052300, Seita.8G017800, Seita.4G065600, Seita.7G058600, Seita.9G089000, Seita.6G219500, Seita.3G337400, Seita.1G135100, Seita.9G004200, Seita.2G408300, Seita.6G085300, Seita.7G154000, Seita.4G109700, Seita.7G003600, Seita.5G325100, Seita.5G157800, Seita.2G345100, Seita.3G380700, Seita.9G207500, Seita.1G319400, Seita.4G009000,
Seita.4G108700, Seita.9G571000, Seita.6G095600, Seita.4G270000, Seita.5G318600, Seita.1G327800, Seita.5G364600, Seita.1G111400, Seita.3G158500, Seita.3G091900, Seita.5G274800, Seita.2G224500, Seita.3G095700, Seita.9G310500, Seita.9G124800, Seita.9G404200, Seita.8G238100, Seita.2G216500, Seita.9G466200, Seita.5G450300, Seita.9G018900, Seita.5G007300, Seita.4G136300, Seita.9G038600, Seita.9G378800,
Seita.1G218000, Seita.9G113500, Seita.9G523500, Seita.1G119900, Seita.2G418500, Seita.1G364400, Seita.5G099200, Seita.2G044300, Seita.1G020300, Seita.3G205200, Seita.7G012900, Seita.1G376900, Seita.9G476300, Seita.9G373100, Seita.3G375600, Seita.3G129900, Seita.5G004600, Seita.3G085100, Seita.8G065700, Seita.9G147600, Seita.5G286800, Seita.7G273600, Seita.9G512300, Seita.7G221500, Seita.2G044700,
Seita.5G378300, Seita.2G136700, Seita.5G369700, Seita.2G389000, Seita.7G248500, Seita.8G224600, Seita.4G257100, Seita.9G215100, Seita.8G240100, Seita.6G236600, Seita.4G022600, Seita.1G079300, Seita.3G275700, Seita.9G520400, Seita.7G164600, Seita.6G236300, Seita.4G038500, Seita.3G376400, Seita.5G366400, Seita.3G373400, Seita.5G278100, Seita.5G214000, Seita.8G114700, Seita.2G059600, Seita.5G401500,
Seita.3G008300, Seita.5G132300, Seita.7G287500, Seita.5G208500, Seita.1G359200, Seita.3G076100, Seita.9G276600, Seita.2G182200, Seita.5G297300, Seita.2G022200, Seita.6G055100, Seita.6G249300, Seita.9G551900, Seita.5G288200, Seita.5G121300, Seita.6G092300, Seita.1G200100, Seita.7G039600, Seita.5G376500, Seita.5G082100, Seita.3G080300, Seita.6G063600, Seita.3G222600, Seita.4G133800, Seita.6G128100,
Seita.7G080700, Seita.8G219600, Seita.7G151600, Seita.3G397700, Seita.5G188700, Seita.3G138100, Seita.7G071900, Seita.8G096300, Seita.2G086300, Seita.4G173400, Seita.7G055400, Seita.2G138100, Seita.1G244600, Seita.5G173200, Seita.2G335600, Seita.3G145600, Seita.6G064700, Seita.7G066500, Seita.2G063200, Seita.2G358800, Seita.3G067700, Seita.2G138700, Seita.1G197900, Seita.4G086600, Seita.5G121700,
Seita.7G117700, Seita.8G168100, Seita.1G240800, Seita.2G246800, Seita.9G373600, Seita.8G031200, Seita.8G007100, Seita.6G179600, Seita.2G150900, Seita.3G272000, Seita.3G338200, Seita.9G210600, Seita.1G180600, Seita.1G107700, Seita.1G347100, Seita.3G155700, Seita.5G080900, Seita.3G196500, Seita.5G355000, Seita.1G328700, Seita.4G038000, Seita.1G314100, Seita.9G398700, Seita.8G033400, Seita.9G431500,
Seita.5G231000, Seita.9G338700, Seita.9G082800, Seita.5G237100, Seita.7G295900, Seita.3G397800, Seita.6G062000, Seita.3G391600, Seita.4G072100, Seita.7G095600, Seita.1G040400, Seita.2G252900, Seita.2G143900, Seita.5G347600, Seita.2G109400, Seita.5G266300, Seita.1G220700, Seita.9G329600, Seita.3G241800, Seita.5G323600, Seita.8G243400, Seita.2G001200, Seita.9G555000, Seita.4G127900, Seita.5G113800,
Seita.4G055400, Seita.1G346500, Seita.6G076800, Seita.2G355900, Seita.8G128200, Seita.9G158500, Seita.4G084500, Seita.4G129300, Seita.2G132600, Seita.2G330300, Seita.4G131700, Seita.3G218200, Seita.5G440300, Seita.9G513900, Seita.9G299800, Seita.6G219000, Seita.9G562500, Seita.1G031700, Seita.6G199600, Seita.9G228100, Seita.3G049500, Seita.7G120400, Seita.5G309900, Seita.6G245200, Seita.6G139100,
Seita.4G247400, Seita.7G305800, Seita.4G290200, Seita.8G045500, Seita.8G235000, Seita.8G230900, Seita.1G203800, Seita.3G065100, Seita.4G111200, Seita.9G003200, Seita.9G200600, Seita.7G041900, Seita.3G013300, Seita.7G325700, Seita.7G307000, Seita.2G395400, Seita.7G171400, Seita.2G004900, Seita.9G060800, Seita.5G102300, Seita.8G120700, Seita.2G258600, Seita.3G049100, Seita.1G107900, Seita.8G196700,
Seita.9G529200, Seita.1G136500, Seita.9G045200, Seita.2G432900, Seita.1G369100, Seita.4G252100, Seita.1G096600, Seita.2G295100, Seita.3G181000, Seita.3G185500, Seita.7G285100, Seita.7G331600, Seita.9G175200, Seita.1G007200, Seita.6G031000, Seita.7G294300, Seita.5G080000, Seita.9G539600, Seita.9G479500, Seita.7G097800, Seita.2G212400, Seita.9G236000, Seita.7G252600, Seita.1G225700, Seita.1G174400,
Seita.2G138200, Seita.9G482900, Seita.2G176000, Seita.1G162400, Seita.2G238200, Seita.5G264300, Seita.5G188100, Seita.4G221900, Seita.5G075900, Seita.2G291800, Seita.7G019800, Seita.8G010700, Seita.8G171400, Seita.5G206500, Seita.7G117400, Seita.7G034600, Seita.3G148400, Seita.9G120700, Seita.7G131800, Seita.7G072600, Seita.2G289600, Seita.8G044800, Seita.6G171800, Seita.6G040600, Seita.2G161600,
Seita.8G155300, Seita.6G245300, Seita.2G098000, Seita.1G055900, Seita.1G360500, Seita.7G316500, Seita.2G335400, Seita.9G134900, Seita.4G193600, Seita.3G037800, Seita.7G246100, Seita.1G267300, Seita.8G083600, Seita.1G295500, Seita.1G044400, Seita.4G131500, Seita.9G054000, Seita.5G259400, Seita.9G020500, Seita.1G352800, Seita.4G233000, Seita.4G198900, Seita.5G019000, Seita.5G162000, Seita.8G206800,
Seita.9G239300, Seita.6G007400, Seita.9G091900, Seita.1G147500, Seita.1G014000, Seita.3G348400, Seita.1G121600, Seita.3G113600, Seita.1G120900, Seita.9G330300, Seita.9G183300, Seita.9G335800, Seita.1G063400, Seita.5G003800, Seita.1G226400, Seita.3G363400, Seita.J024600, Seita.5G423600, Seita.4G084200, Seita.2G400400, Seita.9G340900, Seita.1G247300, Seita.9G571900, Seita.3G005400, Seita.1G051400,
Seita.1G002900, Seita.3G011200, Seita.4G157700, Seita.7G216700, Seita.8G087400, Seita.6G048900, Seita.6G088700, Seita.2G037100, Seita.7G050000, Seita.2G158100, Seita.1G160000, Seita.4G236900, Seita.4G066100, Seita.5G064900, Seita.6G139900, Seita.1G058800, Seita.9G159900, Seita.7G040300, Seita.4G129700, Seita.9G097700, Seita.2G020700, Seita.1G351000, Seita.9G010000
